AMP biosynthesis via de novo pathway in Beauveria bassiana ARSEF 2860

Class: Purine metabolism. Proteins placed by automatic annotation (unreviewed entries).

Sub-pathway: AMP from IMP
Step 1 of 2: adenylosuccinate synthase (EC 6.3.4.4). Genes: BBA_04404 (J4KNX5), BBA_08171 (J5JHM6)
  IMP + L-aspartate + GTP = N(6)-(1,2-dicarboxyethyl)-AMP + GDP + phosphate + 2 H(+) [RHEA:15753]
Step 2 of 2: adenylosuccinate lyase (EC 4.3.2.2). Genes: BBA_08432 (J4UHK7)
  (2S)-2-[5-amino-1-(5-phospho-beta-D-ribosyl)imidazole-4-carboxamido]succinate = 5-amino-1-(5-phospho-beta-D-ribosyl)imidazole-4-carboxamide + fumarate [RHEA:23920]
  N(6)-(1,2-dicarboxyethyl)-AMP = fumarate + AMP [RHEA:16853]
